Organism: Daucus carota
Source: MapMan bin assignment (PLAZA 5.0)

Mitotic kinase (1):
DCAR_021253

Protein (2):
DCAR_003608, DCAR_029120

Protein (1):
DCAR_001725

Protein (1):
DCAR_007019

Protein (2):
DCAR_011835, DCAR_023017

Mitotic kinase (1):
DCAR_002660

Protein (1):
DCAR_017500

Protein (2):
DCAR_014092, DCAR_017419

MapMan bin: Cell cycle organisation > mitosis and meiosis > sister chromatid separation > spindle assembly checkpoint machinery
Identifier: 13.3.4.5
Parent bin: Cell cycle organisation > mitosis and meiosis > sister chromatid separation
Child terms with annotated genes: Cell cycle organisation > mitosis and meiosis > sister chromatid separation > spindle assembly checkpoint machinery > mitotic checkpoint kinase (BUB1) (1); Cell cycle organisation > mitosis and meiosis > sister chromatid separation > spindle assembly checkpoint machinery > checkpoint protein (BUB3) (2); Cell cycle organisation > mitosis and meiosis > sister chromatid separation > spindle assembly checkpoint machinery > checkpoint protein (MAD1) (1); Cell cycle organisation > mitosis and meiosis > sister chromatid separation > spindle assembly checkpoint machinery > checkpoint protein (MAD2) (1); Cell cycle organisation > mitosis and meiosis > sister chromatid separation > spindle assembly checkpoint machinery > checkpoint protein (MAD3/BUBR1) (2); Cell cycle organisation > mitosis and meiosis > sister chromatid separation > spindle assembly checkpoint machinery > mitotic checkpoint kinase (MPS1) (1); Cell cycle organisation > mitosis and meiosis > sister chromatid separation > spindle assembly checkpoint machinery > checkpoint protein (TANMEI) (1); Cell cycle organisation > mitosis and meiosis > sister chromatid separation > spindle assembly checkpoint machinery > checkpoint protein (RAD17) (2)
